Protoheme biosynthesis in Brugia timori

Class: Porphyrin-containing compound metabolism. Proteins placed by automatic annotation (unreviewed entries).

Sub-pathway: protoheme from protoporphyrin-IX
Step 1 of 1: protoporphyrin ferrochelatase (EC 4.98.1.1). Genes: BTMF_LOCUS13853 (A0A0R3R767)
  heme b + 2 H(+) = protoporphyrin IX + Fe(2+) [RHEA:22584]
